Organism: Alkalibacter rhizosphaerae ES005, genome GCF_017352215.1 (Clostridia); 7 of 10 orthologous groups of one pathway present.

- AllB, Dihydroorotase (COG0044; EC 3.5.2.3): J0B03_RS12245 (WP_246798106.1, 254 aa), J0B03_RS12250 (WP_246798107.1, 134 aa)
- PyrE, Orotate phosphoribosyltransferase (COG0461; EC 2.4.2.10): J0B03_RS07990 (WP_207299100.1, 190 aa)
- PyrF, Orotidine-5'-phosphate decarboxylase (COG0284; EC 4.1.1.23): J0B03_RS07975 (WP_207299098.1, 282 aa)
- Adk, Adenylate kinase (COG0563; EC 2.7.4.3): J0B03_RS06380 (WP_207298814.1, 216 aa)
- PyrH, Uridylate kinase (COG0528; EC 2.7.4.22): J0B03_RS01030 (WP_207300046.1, 238 aa)
- Ndk, Nucleoside diphosphate kinase (COG0105; EC 2.7.4.6): J0B03_RS01960 (WP_207300215.1, 138 aa)
- PyrG, CTP synthase (UTP-ammonia lyase) (COG0504; EC 6.3.4.2): J0B03_RS07815 (WP_207299074.1, 536 aa)
Not found in this genome: PyrB (COG0540), PyrC (COG0418), PyrD (COG0167)

Pathway or system: Pyrimidine biosynthesis.
